Cell cycle organisation > mitosis and meiosis > meiotic recombination > meiotic crossover > RTR Holliday junction dissolution complex > topoisomerase component TOP3-alpha
Oryza sativa ssp. indica, MapMan bin assignment (PLAZA 5.0)

Identifier: 13.3.5.5.3.2
Parent bin: Cell cycle organisation > mitosis and meiosis > meiotic recombination > meiotic crossover > RTR Holliday junction dissolution complex

Genes assigned to this bin (2):
- OsR498G0305280800.01
- OsR498G0916832100.01
